Pyridoxal 5'-phosphate salvage in Microchloropsis gaditana

Class: Cofactor metabolism. Proteins placed by automatic annotation (unreviewed entries).

Other members. Genes: Naga_100118g20 (W7T755), Naga_100049g28 (W7TXG4), Naga_100634g3 (W7UCB9)
